Sucrose metabolism in Prunus persica

Class: Glycan biosynthesis. Proteins placed by automatic annotation (unreviewed entries).

Other members. Genes: SUT (M4QFX5), PRUPE_1G542000 (M5XEP6), SUT4 (A0A0U4FIM9), SUT1 (A0A126TSF2), PRUPE_8G052700 (A0A251MTI7)
